One subsystem of 414765.3 (emmamglass/ProbioticsAndWomensHealth), a genome-scale metabolic model of Vibrio cidicii: 18 reactions and 15 genes.
The model file names no subsystems; reactions are grouped by the subsystem or pathway that their identifiers have in BiGG, VMH, KEGG or MetaCyc, so a group may be only a fragment of its pathway.
Gene identifiers with a prefix, such as vvu:VV1_1029, appear to be sequence matches in KEGG and can belong to other species.

reaction | equation | compartment | EC | gene rule | PMID
Dihydroxy-Acid Dehydratase | 2,3-Dihydroxy-3-methylvalerate => 3MOP + H2O | cytosol | 4.2.1.9 | vvu:VV1_1029 | -
L-Isoleucine:NAD+ oxidoreductase(deaminating) | L-Isoleucine + H2O + NAD <=> 3MOP + NADH + NH3 + H+ | cytosol | 1.4.1.9 | pact:CA264_17760 | -
(S)-2-acetolactate pyruvate-lyase (carboxylating) | 2 Pyruvate + H+ => CO2 + (2S)-2-hydroxy-2-methyl-3-oxobutanoate | cytosol | 2.2.1.6, 4.1.3.18 | vvu:VV1_0647 or vvu:VV1_1032 or vvu:VV1_0648 or rub:GBA63_11955 or vvu:VV1_1031 | -
(R)-2,3-Dihydroxy-3-methylbutanoate:NADP+ oxidoreductase (isomerizing) | NADPH + H+ + (2S)-2-hydroxy-2-methyl-3-oxobutanoate <=> NADP + (2R)-2,3-dihydroxy-3-methylbutanoate | cytosol | 1.1.1.86 | vvu:VV1_1077 | -
(R)-2,3-Dihydroxy-3-methylbutanoate hydro-lyase | (2R)-2,3-dihydroxy-3-methylbutanoate => 3-Methyl-2-oxobutanoate + H2O | cytosol | 4.2.1.9 | vvu:VV1_1029 | -
2-Isopropylmalate Synthase | H2O + Acetyl-CoA + 3-Methyl-2-oxobutanoate => 2-Isopropylmalate + CoA + H+ | cytosol | 2.3.3.13, 4.1.3.12 | vhr:AL538_11240 | -
Isopropylmalate Isomerase | 2-Isopropylmalate <=> 2-Isopropylmaleate + H2O | cytosol | 4.2.1.33 | vvu:VV1_0656 or vpk:M636_20050 | -
Isopropylmalate Isomerase | 3-Isopropylmalate <=> H2O + 2-Isopropylmaleate | cytosol | 4.2.1.33 | vvu:VV1_0656 or vpk:M636_20050 | -
Valine--Pyruvate Aminotransferase | L-Valine + Pyruvate <=> L-Alanine + 3-Methyl-2-oxobutanoate | cytosol | 2.6.1.66 | vvu:VV1_0992 or vvu:VV1_3174 | -
(S)-2-Acetolactate methylmutase | (2S)-2-hydroxy-2-methyl-3-oxobutanoate <=> 2-Oxo-3-hydroxyisovalerate | cytosol | 1.1.1.86, 5.4.99.3 | vvu:VV1_1077 | -
(R)-2,3-Dihydroxy-3-methylbutanoate:NADP+ oxidoreductase | NADP + 2,3-Dihydroxy-isovalerate <=> NADPH + H+ + 2-Oxo-3-hydroxyisovalerate | cytosol | 1.1.1.86 | vvu:VV1_1077 | -
(2R,3S)-3-isopropylmalate:NAD+ oxidoreductase | 3-Isopropylmalate + NAD <=> 2-isopropyl-3-oxosuccinate + NADH + H+ | cytosol | 1.1.1.85 | vvy:VV0486 or vvu:VV1_0655 | -
(R)-2,3-Dihydroxy-3-methylpentanoate:NADP+ oxidoreductase | NADP + 2,3-Dihydroxy-3-methylvalerate <=> NADPH + H+ + (R)-3-Hydroxy-3-methyl-2-oxopentanoate | cytosol | 1.1.1.86 | vvu:VV1_1077 | -
(S)-2-Aceto-2-hydroxybutanoate:NADP+ oxidoreductase (isomerizing) | 2-Aceto-2-hydroxybutanoate <=> (R)-3-Hydroxy-3-methyl-2-oxopentanoate | cytosol | 1.1.1.86, 5.4.99.3 | vvu:VV1_1077 | -
(R)-2-Methylmalate Hydro-Lyase | D-Citramalate <=> H2O + Citraconate | cytosol | 4.2.1.35 | vvu:VV1_0656 or vpk:M636_20050 | -
2-methylmaleate hydratase | Citraconate + H2O <=> D-erythro-3-Methylmalate | cytosol | - | vvu:VV1_0656 or vpk:M636_20050 | -
(2R,3S)-3-methylmalate:NAD+ oxidoreductase | D-erythro-3-Methylmalate + NAD => NADH + CO2 + 2-Oxobutyrate | cytosol | 1.1.1.85 | vvy:VV0486 or vvu:VV1_0655 | -
Acetolactate Synthase | Pyruvate + H+ + 2-Oxobutyrate <=> CO2 + 2-Aceto-2-hydroxybutanoate | cytosol | 2.2.1.6 | vvu:VV1_0647 or vvu:VV1_1032 or vvu:VV1_0648 or rub:GBA63_11955 or vvu:VV1_1031 | -

Genes: vvu:VV1_1029, vvu:VV1_0647, vvu:VV1_1032, vvu:VV1_0648, rub:GBA63_11955, vvu:VV1_1031, vhr:AL538_11240, vvy:VV0486, vvu:VV1_0655, vvu:VV1_0992, vvu:VV1_3174, vvu:VV1_1077, vvu:VV1_0656, vpk:M636_20050, pact:CA264_17760

Subsystem: Valine, leucine and isoleucine biosynthesis